Organism: Trichoderma parareesei. Proteins placed by automatic annotation (unreviewed entries).

Sub-pathway: alpha-D-mannose 1-phosphate from D-fructose 6-phosphate
Step 1 of 2: mannose-6-phosphate isomerase (EC 5.3.1.8). Genes: A9Z42_0007600 (A0A2H2Z817), A9Z42_0007080 (A0A2H2ZBQ9)
  D-mannose 6-phosphate = D-fructose 6-phosphate [RHEA:12356]
Step 2 of 2: phosphomannomutase (EC 5.4.2.8). Genes: A9Z42_0076040 (A0A2H2ZIX6)
  alpha-D-mannose 1-phosphate = D-mannose 6-phosphate [RHEA:11140]

Pathway: GDP-alpha-D-mannose biosynthesis (nucleotide-sugar biosynthesis) in Trichoderma parareesei.
